Organism: Desulfosporosinus fructosivorans. Proteins placed by automatic annotation (unreviewed entries).

Sub-pathway: L-glutamate from L-proline
Step 2 of 2: L-glutamate gamma-semialdehyde dehydrogenase (EC 1.2.1.88). Genes: pruA (E4K67_04660, A0A4Z0R8L2)
  L-glutamate 5-semialdehyde + NAD(+) + H2O = L-glutamate + NADH + 2 H(+) [RHEA:30235]

Pathway: L-proline degradation into L-glutamate (amino-acid degradation) in Desulfosporosinus fructosivorans.
